Organism: Polynucleobacter hirudinilacicola. Proteins placed by automatic annotation (unreviewed entries).

Sub-pathway: acetyl-CoA from acetate
Step 1 of 2: acetate kinase (EC 2.7.2.1). Genes: ackA (B6A14_10095, A0A210RVB2)
  acetate + ATP = acetyl phosphate + ADP [RHEA:11352]

Pathway: acetyl-CoA biosynthesis (metabolic intermediate biosynthesis) in Polynucleobacter hirudinilacicola.
